7,8-dihydroneopterin triphosphate biosynthesis in Virgisporangium aurantiacum

Class: Cofactor biosynthesis. Proteins placed by automatic annotation (unreviewed entries).

Sub-pathway: 7,8-dihydroneopterin triphosphate from GTP
Step 1 of 1: GTP cyclohydrolase I (EC 3.5.4.16). Genes: folE (Vau01_013770, A0A8J4DXR8)
  GTP + H2O = 7,8-dihydroneopterin 3'-triphosphate + formate + H(+) [RHEA:17473]
